Organism: Teladorsagia circumcincta. Proteins placed by automatic annotation (unreviewed entries).

Member: glycogen(starch) synthase (EC 2.4.1.11). Genes: TELCIR_15148 (A0A2G9U181), TELCIR_04389 (A0A2G9UTR1), TELCIR_02392 (A0A2G9UZ71), TELCIR_02393 (A0A2G9UZ75), TELCIR_02391 (A0A2G9UZ85)
  [(1->4)-alpha-D-glucosyl](n) + UDP-alpha-D-glucose = [(1->4)-alpha-D-glucosyl](n+1) + UDP + H(+) [RHEA:18549]
Member: UTP--glucose-1-phosphate uridylyltransferase (EC 2.7.7.9). Genes: TELCIR_17075 (A0A2G9TTR4), TELCIR_05580 (A0A2G9UQE4), TELCIR_03439 (A0A2G9UWB4), TELCIR_02329 (A0A2G9V0X7)
  alpha-D-glucose 1-phosphate + UTP + H(+) = UDP-alpha-D-glucose + diphosphate [RHEA:19889]

Pathway: glycogen biosynthesis (glycan biosynthesis) in Teladorsagia circumcincta.
